AGORA2 Staphylococcus intermedius NCTC 11048: Bile acid metabolism
Organism: Staphylococcus intermedius NCTC 11048
4 reactions and 1 gene.

reaction | equation | compartment | EC | gene rule | PMID
Glycochenodeoxycholate hydrolysis by bile salt hydrolase (EC 3.5.1.24) | glycochenodeoxycholate + Water → chenodeoxycholate + Glycine + proton | extracellular space | - | 1141106.7.2181_18.peg | -
Glycocholate hydrolysis by bile salt hydrolase (EC 3.5.1.24) | glycocholate + Water → Cholate + Glycine + proton | extracellular space | - | 1141106.7.2181_18.peg | -
Taurochenodeoxycholate hydrolysis by bile salt hydrolase (EC 3.5.1.24, EC 3.5.1.74) | Water + taurochenodeoxycholate → chenodeoxycholate + proton + Taurine | extracellular space | - | 1141106.7.2181_18.peg | -
Taurocholate hydrolysis by bile salt hydrolase (EC 3.5.1.24) | Water + taurocholate → Cholate + proton + Taurine | extracellular space | - | 1141106.7.2181_18.peg | -